Pathway: Glycosaminoglycan biosynthesis - keratan sulfate - Oreochromis niloticus (Nile tilapia)
KEGG pathway onl00533
Organism: Oreochromis niloticus (Nile tilapia) (Eukaryotes > Animals > Fishes > other Teleostei)
Derived from the reference map by orthology, which does not show that the pathway is active here.
Class: Metabolism > Glycan biosynthesis and metabolism

[Genes]
* fut8b (100712463): alpha-(1,6)-fucosyltransferase [K00717; EC 2.4.1.68]
* 100692524: N-acetyllactosaminide beta-1,3-N-acetylglucosaminyltransferase 2 [K00741; EC 2.4.1.149]
* b3gnt2a (100700614): N-acetyllactosaminide beta-1,3-N-acetylglucosaminyltransferase 2 [K00741; EC 2.4.1.149]
* 100709040: N-acetyllactosaminide beta-1,3-N-acetylglucosaminyltransferase 2-like [K00741; EC 2.4.1.149]
* b3gnt2b (100712515): N-acetyllactosaminide beta-1,3-N-acetylglucosaminyltransferase 2 [K00741; EC 2.4.1.149]
* 109194920: N-acetyllactosaminide beta-1,3-N-acetylglucosaminyltransferase 2-like [K00741; EC 2.4.1.149]
* 100712274: CMP-N-acetylneuraminate-beta-galactosamide- alpha-2,3-sialyltransferase 1 [K00780; EC 2.4.3.2, 2.4.3.4]
* st3gal3b (100697741): CMP-N-acetylneuraminate-beta-1,4-galactoside alpha-2,3-sialyltransferase isoform X1 [K00781; EC 2.4.3.6]
* si:ch73-62b13.1 (100698759): carbohydrate sulfotransferase 1 isoform X1 [K01022; EC 2.8.2.21]
* 100705607: carbohydrate sulfotransferase 1 isoform X1 [K01022; EC 2.8.2.21]
* chst1 (100711854): carbohydrate sulfotransferase 1 [K01022; EC 2.8.2.21]
* st3gal2 (100693408): CMP-N-acetylneuraminate-beta-galactosamide- alpha-2,3-sialyltransferase 2 [K03368; EC 2.4.3.2, 2.4.3.4]
* chst2b (100704046): carbohydrate sulfotransferase 2 [K04745; EC 2.8.2.-]
* 100691259: beta-1,4-galactosyltransferase 1 [K07966; EC 2.4.1.22, 2.4.1.90, 2.4.1.38, 2.4.1.-]
* b4galt1l (100692426): beta-1,4-galactosyltransferase 1 [K07966; EC 2.4.1.22, 2.4.1.90, 2.4.1.38, 2.4.1.-]
* 100692970: beta-1,4-galactosyltransferase 1 isoform X1 [K07966; EC 2.4.1.22, 2.4.1.90, 2.4.1.38, 2.4.1.-]
* b4galt2 (100711524): beta-1,4-galactosyltransferase 2 isoform X1 [K07967; EC 2.4.1.22, 2.4.1.90, 2.4.1.38, 2.4.1.-]
* si:dkey-199f5.8 (100690937): beta-1,4-galactosyltransferase 3 [K07968; EC 2.4.1.90, 2.4.1.38, 2.4.1.-]
* b4galt3 (100694871): beta-1,4-galactosyltransferase 3 [K07968; EC 2.4.1.90, 2.4.1.38, 2.4.1.-]
* b4galt4 (100692349): beta-1,4-galactosyltransferase 4 [K07969; EC 2.4.1.90, 2.4.1.275, 2.4.1.-]
* b3gnt7 (100699669): UDP-GlcNAc:betaGal beta-1,3-N-acetylglucosaminyltransferase 7 isoform X1 [K09664; EC 2.4.1.-]
* b3gnt7l (100706587): UDP-GlcNAc:betaGal beta-1,3-N-acetylglucosaminyltransferase 7 [K09664; EC 2.4.1.-]
* 100705826: carbohydrate sulfotransferase 6 [K09671; EC 2.8.2.-]
* 100706089: carbohydrate sulfotransferase 5 isoform X2 [K09671; EC 2.8.2.-]
* 100706353: carbohydrate sulfotransferase 6 [K09671; EC 2.8.2.-]
* 100706621: carbohydrate sulfotransferase 6 [K09671; EC 2.8.2.-]
